Prephenate biosynthesis in Anoxybacillus suryakundensis

Class: Metabolic intermediate biosynthesis. Proteins placed by automatic annotation (unreviewed entries).

Sub-pathway: prephenate from chorismate
Step 1 of 1: chorismate mutase (EC 5.4.99.5). Genes: Ga0061060_10488 (A0A0K6GLU1)
  chorismate = prephenate [RHEA:13897]
